Organism: Aethionema arabicum
Source: PlantRegMap
Method: promoter motif matches that lie in conserved elements or pass the FunTFBS conservation filter

Targets with a functional binding site (FunTFBS) (1):
AA4G00312

Targets with a motif in a conserved element (32):
AA3G00317 AA53G01211 AA31G00273 AA12G00004 AA53G01132 AA130G00006 AA53G01212 AA26G00761 AA31G00002 AA8G00145 AA42G00014 AA46G00038 AA3G00039 AA10G00315 AA53G00641 AA31G00364 AA32G00557 AA102G00235 AA32G00731 AA38G00054 AA54G00266 AA63G00034 AA26G00329 AA40G00239 AA46G00156
AA53G01352 AA87G00260 AA13G00013 AA44G00304 AA33G00228 AA32G00490 AA343G00007

Regulon: AA8G00350 targets
